Organism: Pedobacter lusitanus. Proteins placed by automatic annotation (unreviewed entries).

Member: D-alanine--D-alanine ligase (EC 6.3.2.4). Genes: ddl (TH53_24075, A0A0D0GF95)
  2 D-alanine + ATP = D-alanyl-D-alanine + ADP + phosphate + H(+) [RHEA:11224]
Member: UDP-N-acetylmuramate dehydrogenase (EC 1.3.1.98). Genes: murB (TH53_13860, A0A0D0GQ14)
  UDP-N-acetyl-alpha-D-muramate + NADP(+) = UDP-N-acetyl-3-O-(1-carboxyvinyl)-alpha-D-glucosamine + NADPH + H(+) [RHEA:12248]
Member: glutamate racemase (EC 5.1.1.3). Genes: murI (TH53_13640, A0A0D0F533)
  L-glutamate = D-glutamate [RHEA:12813]
Member: UDP-N-acetylmuramoyl-L-alanine--D-glutamate ligase (EC 6.3.2.9). Genes: murD (TH53_15880, A0A0D0GG68)
  UDP-N-acetyl-alpha-D-muramoyl-L-alanine + D-glutamate + ATP = UDP-N-acetyl-alpha-D-muramoyl-L-alanyl-D-glutamate + ADP + phosphate + H(+) [RHEA:16429]
Member: UDP-N-acetylglucosamine 1-carboxyvinyltransferase (EC 2.5.1.7). Genes: murA (TH53_00095, A0A0D0GRZ2)
  phosphoenolpyruvate + UDP-N-acetyl-alpha-D-glucosamine = UDP-N-acetyl-3-O-(1-carboxyvinyl)-alpha-D-glucosamine + phosphate [RHEA:18681]
Member: UDP-N-acetylmuramate--L-alanine ligase (EC 6.3.2.8). Genes: murC (TH53_15895, A0A0D0GJF2)
  UDP-N-acetyl-alpha-D-muramate + L-alanine + ATP = UDP-N-acetyl-alpha-D-muramoyl-L-alanine + ADP + phosphate + H(+) [RHEA:23372]
Member: UDP-N-acetylmuramoyl-L-alanyl-D-glutamate--2,6-diaminopimelate ligase (EC 6.3.2.13). Genes: murE (TH53_15870, A0A0D0GJE7)
  UDP-N-acetyl-alpha-D-muramoyl-L-alanyl-D-glutamate + meso-2,6-diaminopimelate + ATP = UDP-N-acetyl-alpha-D-muramoyl-L-alanyl-gamma-D-glutamyl-meso-2,6-diaminopimelate + ADP + phosphate + H(+) [RHEA:23676]
Member: peptidoglycan glycosyltransferase (EC 2.4.99.28). Genes: mtgA (TH53_10510, A0A0D0GS25)
  [GlcNAc-(1->4)-Mur2Ac(oyl-L-Ala-gamma-D-Glu-L-Lys-D-Ala-D-Ala)](n)-di-trans,octa-cis-undecaprenyl diphosphate + beta-D-GlcNAc-(1->4)-Mur2Ac(oyl-L-Ala-gamma-D-Glu-L-Lys-D-Ala-D-Ala)-di-trans,octa-cis-undecaprenyl diphosphate = [GlcNAc-(1->4)-Mur2Ac(oyl-L-Ala-gamma-D-Glu-L-Lys-D-Ala-D-Ala)](n+1)-di-trans,octa-cis-undecaprenyl diphosphate + di-trans,octa-cis-undecaprenyl diphosphate + H(+) [RHEA:23708]
Member: UDP-N-acetylmuramoyl-tripeptide--D-alanyl-D-alanine ligase (EC 6.3.2.10). Genes: murF (TH53_14515, A0A0D0GGP4)
  D-alanyl-D-alanine + UDP-N-acetyl-alpha-D-muramoyl-L-alanyl-gamma-D-glutamyl-meso-2,6-diaminopimelate + ATP = UDP-N-acetyl-alpha-D-muramoyl-L-alanyl-gamma-D-glutamyl-meso-2,6-diaminopimeloyl-D-alanyl-D-alanine + ADP + phosphate + H(+) [RHEA:28374]
Member: phospho-N-acetylmuramoyl-pentapeptide-transferase (EC 2.7.8.13). Genes: mraY (TH53_15875, A0A0D0GP47)
  UDP-N-acetyl-alpha-D-muramoyl-L-alanyl-gamma-D-glutamyl-meso-2,6-diaminopimeloyl-D-alanyl-D-alanine + di-trans,octa-cis-undecaprenyl phosphate = di-trans,octa-cis-undecaprenyl diphospho-N-acetyl-alpha-D-muramoyl-L-alanyl-D-glutamyl-meso-2,6-diaminopimeloyl-D-alanyl-D-alanine + UMP [RHEA:28386]
Member: undecaprenyldiphospho-muramoylpentapeptide beta-N-acetylglucosaminyltransferase (EC 2.4.1.227). Genes: murG (TH53_15890, A0A0D0FUY3)
  di-trans,octa-cis-undecaprenyl diphospho-N-acetyl-alpha-D-muramoyl-L-alanyl-D-glutamyl-meso-2,6-diaminopimeloyl-D-alanyl-D-alanine + UDP-N-acetyl-alpha-D-glucosamine = di-trans,octa-cis-undecaprenyl diphospho-[N-acetyl-alpha-D-glucosaminyl-(1->4)]-N-acetyl-alpha-D-muramoyl-L-alanyl-D-glutamyl-meso-2,6-diaminopimeloyl-D-alanyl-D-alanine + UDP + H(+) [RHEA:31227]
Other members. Genes: TH53_25900 (A0A0D0GEE9), TH53_01830 (A0A0D0GWT6)

Pathway: peptidoglycan biosynthesis (cell wall biogenesis) in Pedobacter lusitanus.
